Organism: Brassica napus
Source: MapMan bin assignment (PLAZA 5.0)

Transcription factor (10):
A02p13630, A05p43800, A06p44280, A09p23510, A10p21900, C02p21990, C05p63380, C07p32180, C09p30340, C09p59650

Ubiquitin protein ligase (4):
C03p54690 A03p44270 A07p06790 C07p10360

MapMan bin: External stimuli response > salinity > gibberellin-abscisic acid signalling pathways crosstalk
Identifier: 26.6.2
Parent bin: External stimuli response > salinity
Child terms with annotated genes: External stimuli response > salinity > gibberellin-abscisic acid signalling pathways crosstalk > transcription factor (DELLA) (10); External stimuli response > salinity > gibberellin-abscisic acid signalling pathways crosstalk > ubiquitin protein ligase (XERICO) (4)
